Tetrahydrofolylpolyglutamate biosynthesis in Neolecta irregularis DAH-3

Class: Cofactor biosynthesis. Proteins placed by automatic annotation (unreviewed entries).

Member: tetrahydrofolate synthase (EC 6.3.2.17). Genes: NEOLI_005160 (A0A1U7LK05)
  (6S)-5,6,7,8-tetrahydrofolyl-(gamma-L-Glu)(n) + L-glutamate + ATP = (6S)-5,6,7,8-tetrahydrofolyl-(gamma-L-Glu)(n+1) + ADP + phosphate + H(+) [RHEA:10580]
Other members. Genes: NEOLI_000184 (A0A1U7LU18)
